Pathway: Mismatch repair - Pelagibacterium halotolerans
KEGG pathway phl03430
Organism: Pelagibacterium halotolerans (Prokaryotes > Bacteria > Alphaproteobacteria > Pelagibacterium)
Projected from a reference pathway through KEGG orthologs, so not all of it need apply to this organism.
Class: Genetic Information Processing > Replication and repair

DNA mismatch repair (MMR) is a highly conserved biological pathway that plays a key role in maintaining genomic stability. MMR corrects DNA mismatches generated during DNA replication, thereby preventing mutations from becoming permanent in dividing cells. MMR also suppresses homologous recombination and was recently shown to play a role in DNA damage signaling. Defects in MMR are associated with genome-wide instability, predisposition to certain types of cancer including HNPCC, resistance to certain chemotherapeutic agents, and abnormalities in meiosis and sterility in mammalian systems. The Escherichia coli MMR pathway has been extensively studied and is well characterized. In E. coli, the mismatch-activated MutS-MutL-ATP complex licenses MutH to incise the nearest unmethylated GATC sequence. UvrD and an exonuclease generate a gap. This gap is filled by pol III and DNA ligase. The GATC sites are then methylated by Dam. Several human MMR proteins have been identified based on their homology to E. coli MMR proteins. These include human homologs of MutS and MutL. Although E. coli MutS and MutL proteins are homodimers, human MutS and MutL homologs are heterodimers. The role of hemimethylated dGATC sites as a signal for strand discrimination is not conserved from E. coli to human. Human MMR is presumed to be nick-directed in vivo, and is thought to discriminate daughter and template strands using a strand-specific nick.

[Genes]
- KKY_3392: DNA mismatch repair protein MutS [K03555]
- KKY_476: DNA mismatch repair protein MutL [K03572]
- KKY_1970: ATP-dependent DNA helicase UvrD/PcrA [K03657; EC 5.6.2.4]
- KKY_3629: Superfamily I DNA and RNA helicases-like protein [K03657; EC 5.6.2.4]
- KKY_480: exodeoxyribonuclease VII large subunit [K03601; EC 3.1.11.6]
- KKY_592: exodeoxyribonuclease VII small subunit [K03602; EC 3.1.11.6]
- KKY_1164: single-stranded-DNA-specific exonuclease RecJ [K07462; EC 3.1.-.-]
- KKY_1458: single-stranded DNA-binding protein [K03111]
- KKY_2838: single-strand binding protein [K03111]
- KKY_1335: DNA polymerase III alpha subunit [K02337; EC 2.7.7.7]
- KKY_3419: DNA polymerase III beta subunit [K02338; EC 2.7.7.7]
- KKY_49: DNA polymerase III subunits gamma and tau [K02343; EC 2.7.7.7]
- KKY_3323: DNA polymerase III delta subunit [K02340; EC 2.7.7.7]
- KKY_1424: DNA polymerase III delta prime subunit [K02341; EC 2.7.7.7]
- KKY_3335: DNA polymerase III epsilon subunit [K02342; EC 2.7.7.7]
- KKY_1032: DNA polymerase III chi subunit [K02339; EC 2.7.7.7]
- KKY_1985: DNA ligase [K01972; EC 6.5.1.2]
